# Virion - Flavivirus and Alphavirus - Canis lupus familiaris (dog)
KEGG pathway cfa03264
Organism: Canis lupus familiaris (dog) (Eukaryotes > Animals > Mammals > Carnivora)
Genes are placed on KEGG's reference pathway by orthology. The organism may not use every step.
Class: Genetic Information Processing > Information processing in viruses

Genes:
TYRO3 (487509): tyrosine-protein kinase receptor TYRO3 isoform X2 [K05116; EC 2.7.10.1]
CD209 (485000): CD209 antigen [K06563]
PHB1 (480547): prohibitin [K17080]
HAVCR1 (612069): hepatitis A virus cellular receptor 1 precursor [K20413]
MXRA8 (489592): matrix remodeling-associated protein 8 isoform X1 [K24402]
